Pathway: Terpenoid backbone biosynthesis - Dactylosporangium aurantiacum
KEGG pathway daur00900
Organism: Dactylosporangium aurantiacum (Prokaryotes > Bacteria > Actinomycetota > Dactylosporangium)
Derived from the reference map by orthology, which does not show that the pathway is active here.
Class: Metabolism > Metabolism of terpenoids and polyketides

C5 isoprenoid biosynthesis, non-mevalonate pathway (module M00096, complete in this genome):
1) D-Glyceraldehyde 3-phosphate + Pyruvate <=> 1-Deoxy-D-xylulose 5-phosphate. Pyruvate + D-Glyceraldehyde 3-phosphate <=> 1-Deoxy-D-xylulose 5-phosphate + CO2 (R05636, EC 2.2.1.7). Catalysed by 1-deoxy-D-xylulose-5-phosphate synthase: dxs (Daura_08720).
2) 1-Deoxy-D-xylulose 5-phosphate => 2-C-Methyl-D-erythritol 4-phosphate. 2-C-Methyl-D-erythritol 4-phosphate + NADP+ <=> 1-Deoxy-D-xylulose 5-phosphate + NADPH + H+ (R05688, EC 1.1.1.267). Catalysed by 1-deoxy-D-xylulose-5-phosphate reductoisomerase: dxr (Daura_07895).
3) 2-C-Methyl-D-erythritol 4-phosphate => 4-(Cytidine 5'-diphospho)-2-C-methyl-D-erythritol. 2-C-Methyl-D-erythritol 4-phosphate + CTP <=> 4-(Cytidine 5'-diphospho)-2-C-methyl-D-erythritol + Diphosphate (R05633, EC 2.7.7.60). Catalysed by 2-C-methyl-D-erythritol 4-phosphate cytidylyltransferase: Daura_01370.
4) 4-(Cytidine 5'-diphospho)-2-C-methyl-D-erythritol => 2-Phospho-4-(cytidine 5'-diphospho)-2-C-methyl-D-erythritol. 4-(Cytidine 5'-diphospho)-2-C-methyl-D-erythritol + ATP <=> 2-Phospho-4-(cytidine 5'-diphospho)-2-C-methyl-D-erythritol + ADP (R05634, EC 2.7.1.148). Catalysed by 4-diphosphocytidyl-2-C-methyl-D-erythritol kinase: Daura_04235.
5) 2-Phospho-4-(cytidine 5'-diphospho)-2-C-methyl-D-erythritol => 2-C-Methyl-D-erythritol 2,4-cyclodiphosphate. 2-Phospho-4-(cytidine 5'-diphospho)-2-C-methyl-D-erythritol <=> 2-C-Methyl-D-erythritol 2,4-cyclodiphosphate + CMP (R05637, EC 4.6.1.12). Catalysed by 2-C-methyl-D-erythritol 2,4-cyclodiphosphate synthase: Daura_01385.
6) 2-C-Methyl-D-erythritol 2,4-cyclodiphosphate => 1-Hydroxy-2-methyl-2-butenyl 4-diphosphate. 2-C-Methyl-D-erythritol 2,4-cyclodiphosphate + 2 Reduced ferredoxin <=> 1-Hydroxy-2-methyl-2-butenyl 4-diphosphate + H2O + 2 Oxidized ferredoxin (R08689, EC 1.17.7.1). Catalysed by (E)-4-hydroxy-3-methylbut-2-enyl-diphosphate synthase: ispG (Daura_07905). Alternatively: 1-Hydroxy-2-methyl-2-butenyl 4-diphosphate + H2O + Oxidized flavodoxin <=> 2-C-Methyl-D-erythritol 2,4-cyclodiphosphate + Reduced flavodoxin (R10859, EC 1.17.7.3). Catalysed by (E)-4-hydroxy-3-methylbut-2-enyl-diphosphate synthase: ispG.
7) 1-Hydroxy-2-methyl-2-butenyl 4-diphosphate => Isopentenyl diphosphate. 1-Hydroxy-2-methyl-2-butenyl 4-diphosphate + 2 Reduced ferredoxin + 2 H+ <=> Isopentenyl diphosphate + 2 Oxidized ferredoxin + H2O (R05884, EC 1.17.7.4). Catalysed by 4-hydroxy-3-methylbut-2-en-1-yl diphosphate reductase: Daura_04760.
8) Isopentenyl diphosphate <=> Dimethylallyl diphosphate (R01123, EC 5.3.3.2). Catalysed by isopentenyl-diphosphate Delta-isomerase: idi (Daura_50575).

C10-C20 isoprenoid biosynthesis, bacteria (module M00364, complete in this genome):
1) Dimethylallyl diphosphate + Isopentenyl diphosphate => Geranyl diphosphate. Dimethylallyl diphosphate + Isopentenyl diphosphate <=> Diphosphate + Geranyl diphosphate (R01658, EC 2.5.1.1). Catalysed by geranylgeranyl diphosphate synthase, type I: Daura_42860.
2) Geranyl diphosphate + Isopentenyl diphosphate => trans,trans-Farnesyl diphosphate. Geranyl diphosphate + Isopentenyl diphosphate <=> Diphosphate + trans,trans-Farnesyl diphosphate (R02003, EC 2.5.1.10). Catalysed by geranylgeranyl diphosphate synthase, type I: Daura_42860.
3) trans,trans-Farnesyl diphosphate + Isopentenyl diphosphate => Geranylgeranyl diphosphate. trans,trans-Farnesyl diphosphate + Isopentenyl diphosphate <=> Diphosphate + Geranylgeranyl diphosphate (R02061, EC 2.5.1.29). Catalysed by geranylgeranyl diphosphate synthase, type I: Daura_42860.

Further reactions:
- Acetyl-CoA <=> Acetoacetyl-CoA. 2 Acetyl-CoA <=> CoA + Acetoacetyl-CoA (R00238, EC 2.3.1.9). Catalysed by acetyl-CoA C-acetyltransferase: Daura_06965, Daura_19980, Daura_26525, Daura_27550, Daura_27625, Daura_47365, Daura_49855.
- trans-Anhydromevalonate 5-phosphate => Isopentenyl phosphate. trans-Anhydromevalonate 5-phosphate <=> Isopentenyl phosphate + CO2 (R12895, EC 4.1.1.126). Catalysed by flavin prenyltransferase: Daura_00760.
- Geranyl diphosphate + Isopentenyl diphosphate => 2-cis,6-trans-Farnesyl diphosphate. Geranyl diphosphate + Isopentenyl diphosphate <=> 2-cis,6-trans-Farnesyl diphosphate + Diphosphate (R08528, EC 2.5.1.68). Catalysed by short-chain Z-isoprenyl diphosphate synthase: Daura_04655.
- 2-cis,6-trans-Farnesyl diphosphate => trans,polycis-Polyprenyl diphosphate. 2-cis,6-trans-Farnesyl diphosphate + n Isopentenyl diphosphate <=> n Diphosphate + trans,polycis-Polyprenyl diphosphate (R09731, EC 2.5.1.88). Catalysed by trans,polycis-polyprenyl diphosphate synthase: Daura_44720.
- 1-Hydroxy-2-methyl-2-butenyl 4-diphosphate => Dimethylallyl diphosphate. Dimethylallyl diphosphate + 2 Oxidized ferredoxin + H2O <=> 1-Hydroxy-2-methyl-2-butenyl 4-diphosphate + 2 Reduced ferredoxin + 2 H+ (R08210, EC 1.17.7.4). Catalysed by 4-hydroxy-3-methylbut-2-en-1-yl diphosphate reductase: Daura_04760.

Modules complete in this genome:
- C10-C20 isoprenoid biosynthesis, bacteria (M00364)
- C10-C20 isoprenoid biosynthesis, archaea (M00365)
- C5 isoprenoid biosynthesis, non-mevalonate pathway (M00096)
